L-threonine biosynthesis in Rhizopogon vesiculosus

Class: Amino-acid biosynthesis. Proteins placed by automatic annotation (unreviewed entries).

Sub-pathway: L-threonine from L-aspartate
Step 2 of 5: aspartate-semialdehyde dehydrogenase (EC 1.2.1.11). Genes: AZE42_04176 (A0A1J8R2I1)
  L-aspartate 4-semialdehyde + phosphate + NADP(+) = 4-phospho-L-aspartate + NADPH + H(+) [RHEA:24284]
Step 3 of 5: homoserine dehydrogenase (EC 1.1.1.3). Genes: AZE42_05585 (A0A1J8PY05)
  L-homoserine + NADP(+) = L-aspartate 4-semialdehyde + NADPH + H(+) [RHEA:15761]
Step 4 of 5: homoserine kinase (EC 2.7.1.39). Genes: AZE42_05924 (A0A1J8Q3W5)
  L-homoserine + ATP = O-phospho-L-homoserine + ADP + H(+) [RHEA:13985]

Not placed at a step:
Other members. Genes: AZE42_04660 (A0A1J8QNI0)
